MapMan bin: Protein biosynthesis > aminoacyl-tRNA synthetase activities > tyrosine-tRNA ligase
Species: Micromonas commoda
Database: MapMan bin assignment (PLAZA 5.0)
Identifier: 17.2.21
Parent bin: Protein biosynthesis > aminoacyl-tRNA synthetase activities

Genes assigned to this bin (2):
- MCO13G625
- MCO11G552
